FMN biosynthesis in Aliivibrio fischeri ES114

Class: Cofactor biosynthesis. Proteins placed by automatic annotation (unreviewed entries).

Sub-pathway: FMN from riboflavin (ATP route)
Step 1 of 1: riboflavin kinase (EC 2.7.1.26); FAD synthase (EC 2.7.7.2). Genes: ribF (VF_0466, Q5E7N5)
  riboflavin + ATP = FMN + ADP + H(+) [RHEA:14357]
  FMN + ATP + H(+) = FAD + diphosphate [RHEA:17237]
